One subsystem of AGORA2 Parabacteroides merdae ERR1022364, a genome-scale metabolic model of Parabacteroides merdae ERR1022364, version 2.01: 24 reactions and 26 genes.
Reactions are grouped by the subsystem they have in other AGORA2 strains.

reaction | equation | compartment | EC | gene rule | PMID
6-phospho-beta-glucosidase | H2O + Salicin 6-phosphate => 2-(Hydroxymethyl)phenol + D-Glucose 6-phosphate | cytoplasm | 3.2.1.86 | - | -
alpha-D-Glucose 6-phosphate ketol-isomerase | D-Glucose 6-phosphate <=> beta-D-glucose 6-phosphate | cytoplasm | 5.3.1.9 | ERR1022364.contigs.RAST.CDS.1291 | -
beta-D-Glucose 6-phosphate ketol-isomerase | beta-D-glucose 6-phosphate <=> D-Fructose 6-phosphate | cytoplasm | 5.3.1.9 | ERR1022364.contigs.RAST.CDS.1291 | -
Phosphofructokinase | ATP + D-Fructose 6-phosphate => ADP + D-Fructose 1,6-bisphosphate + H+ | cytoplasm | 2.7.1.11 | ERR1022364.contigs.RAST.CDS.1460 or ERR1022364.contigs.RAST.CDS.2421 or ERR1022364.contigs.RAST.CDS.3407 | -
Fructose-Bisphosphate Aldolase | D-Fructose 1,6-bisphosphate <=> Dihydroxyacetone phosphate + Glyceraldehyde 3-phosphate | cytoplasm | 4.1.2.13 | ERR1022364.contigs.RAST.CDS.3695 or ERR1022364.contigs.RAST.CDS.1319 or ERR1022364.contigs.RAST.CDS.2417 | -
Triose-Phosphate Isomerase | Dihydroxyacetone phosphate <=> Glyceraldehyde 3-phosphate | cytoplasm | 5.3.1.1 | ERR1022364.contigs.RAST.CDS.554 | -
Glyceraldehyde-3-Phosphate Dehydrogenase | Glyceraldehyde 3-phosphate + NAD+ + phosphate <=> 3-Phospho-D-glyceroyl phosphate + H+ + NADH | cytoplasm | 1.2.1.12, 1.2.1.59 | ERR1022364.contigs.RAST.CDS.3657 | -
Phosphoglycerate Kinase | 3-Phospho-D-glycerate + ATP <=> 3-Phospho-D-glyceroyl phosphate + ADP | cytoplasm | 2.7.2.3 | ERR1022364.contigs.RAST.CDS.37 | -
Fructose-Bisphosphatase | D-Fructose 1,6-bisphosphate + H2O => D-Fructose 6-phosphate + phosphate | cytoplasm | 3.1.3.11 | ERR1022364.contigs.RAST.CDS.450 | -
Glucose-6-Phosphate Isomerase | D-Glucose 6-phosphate <=> D-Fructose 6-phosphate | cytoplasm | 5.3.1.9 | ERR1022364.contigs.RAST.CDS.1291 | -
phosphoglucomutase | beta D-Glucose 1-phosphate <=> beta-D-glucose 6-phosphate | cytoplasm | 5.4.2.2 | ERR1022364.contigs.RAST.CDS.1290 | -
Phosphoglucomutase | D-Glucose 1-phosphate <=> D-Glucose 6-phosphate | cytoplasm | 5.4.2.2, 5.4.2.5, 5.4.2.8 | ERR1022364.contigs.RAST.CDS.2199 | -
Acetyl Coenzyme A Synthetase | Acetate + ATP + CoA => Acetyl-CoA + AMP + Diphosphate | cytoplasm | 6.2.1.1 | - | -
pyruvate dehydrogenase (dihydrolipoamide) reversible | S-Acetyldihydrolipoamide + CoA <=> Acetyl-CoA + dihydrolipoamide | cytoplasm | 2.3.1.12 | ERR1022364.contigs.RAST.CDS.2703 | -
pyruvate dehydrogenase (dihydrolipoamide dehydrogenase) | dihydrolipoamide + NAD+ => H+ + lipoamide + NADH | cytoplasm | 1.8.1.4 | ERR1022364.contigs.RAST.CDS.128 or ERR1022364.contigs.RAST.CDS.2705 | -
Enolase | D-Glycerate 2-phosphate <=> H2O + Phosphoenolpyruvate | cytoplasm | 4.2.1.11 | ERR1022364.contigs.RAST.CDS.1880 | -
Pyruvate Kinase | ADP + H+ + Phosphoenolpyruvate => ATP + Pyruvate | cytoplasm | 2.7.1.40 | ERR1022364.contigs.RAST.CDS.3159 | -
Pyruvate,phosphate dikinase. | ATP + phosphate + Pyruvate => AMP + H+ + Phosphoenolpyruvate + Diphosphate | cytoplasm | 2.7.9.1 | ERR1022364.contigs.RAST.CDS.2491 | -
phosphoenolpyruvate synthase | ATP + H2O + Pyruvate => AMP + 2 H+ + Phosphoenolpyruvate + phosphate | cytoplasm | 2.7.9.2 | ERR1022364.contigs.RAST.CDS.1119 | -
aldose 1-epimerase (glucose), reversible | beta D-glucose <=> D-glucose | cytoplasm | 5.1.3.3 | ERR1022364.contigs.RAST.CDS.2779 or ERR1022364.contigs.RAST.CDS.3399 | -
Hexokinase (D-Glucose:ATP) | ATP + D-glucose => ADP + D-Glucose 6-phosphate + H+ | cytoplasm | 2.7.1.1, 2.7.1.2 | ERR1022364.contigs.RAST.CDS.3385 | -
ATPD-glucose 6-phosphotransferase | ATP + beta D-glucose => ADP + beta-D-glucose 6-phosphate + H+ | cytoplasm | 2.7.1.1 | ERR1022364.contigs.RAST.CDS.3385 | -
Phosphofructokinase | ATP + D-Tagatose 6-phosphate => ADP + H+ + D-Tagatose 1,6-biphosphate | cytoplasm | 2.7.1.11 | ERR1022364.contigs.RAST.CDS.2421 or ERR1022364.contigs.RAST.CDS.1460 or ERR1022364.contigs.RAST.CDS.3407 | -
Phosphoglycerate Mutase | D-Glycerate 2-phosphate <=> 3-Phospho-D-glycerate | cytoplasm | 5.4.2.1, 5.4.2.11, 5.4.2.12 | ERR1022364.contigs.RAST.CDS.2418 or ERR1022364.contigs.RAST.CDS.1360 or ERR1022364.contigs.RAST.CDS.3182 | -

Subsystem: Glycolysis/gluconeogenesis